Organism: Chlamydomonas reinhardtii
Source: MapMan bin assignment (PLAZA 5.0)

Genes assigned to this bin (1):
- CHLRE_06g255350v5 (uncharacterized protein)

MapMan bin: Coenzyme metabolism > thiamine pyrophosphate biosynthesis > thiazole biosynthesis > hydoxyethylthiazole kinase
Identifier: 7.2.2.2
Parent bin: Coenzyme metabolism > thiamine pyrophosphate biosynthesis > thiazole biosynthesis
